MapMan bin: Protein homeostasis > ubiquitin-proteasome system > N-degron pathways > Arg/N-degron pathway > N-terminal modification > arginyl-tRNA-protein transferase (ATE)
Species: Erigeron canadensis
Database: MapMan bin assignment (PLAZA 5.0)
Identifier: 19.2.1.2.1.2
Parent bin: Protein homeostasis > ubiquitin-proteasome system > N-degron pathways > Arg/N-degron pathway > N-terminal modification

Genes assigned to this bin (1):
- ECA238G1235
